Organism: Nocardioides exalbidus. Proteins placed by automatic annotation (unreviewed entries).

Sub-pathway: menaquinol from 1,4-dihydroxy-2-naphthoate
Step 1 of 2: 1,4-dihydroxy-2-naphthoate polyprenyltransferase (EC 2.5.1.74). Genes: menA (SAMN04489844_2085, A0A1H4RKZ0)
  an all-trans-polyprenyl diphosphate + 1,4-dihydroxy-2-naphthoate + H(+) = a 2-demethylmenaquinol + CO2 + diphosphate [RHEA:26478]
Step 2 of 2: demethylmenaquinone methyltransferase (EC 2.1.1.163). Genes: menG (SAMN04489844_2103, A0A1H4RNZ3)
  a 2-demethylmenaquinol + S-adenosyl-L-methionine = a menaquinol + S-adenosyl-L-homocysteine + H(+) [RHEA:42640]

Not placed at a step:
Member: o-succinylbenzoate synthase (EC 4.2.1.113). Genes: menC (SAMN04489844_2094, A0A1H4RMF4)
  (1R,6R)-6-hydroxy-2-succinyl-cyclohexa-2,4-diene-1-carboxylate = 2-succinylbenzoate + H2O [RHEA:10196]
Member: 2-succinyl-5-enolpyruvyl-6-hydroxy-3-cyclohexene-1-carboxylic-acid synthase (EC 2.2.1.9). Genes: menD (SAMN04489844_2095, A0A1H4RMN0)
  isochorismate + 2-oxoglutarate + H(+) = 5-enolpyruvoyl-6-hydroxy-2-succinyl-cyclohex-3-ene-1-carboxylate + CO2 [RHEA:25593]
Member: 1,4-dihydroxy-2-naphthoyl-CoA synthase (EC 4.1.3.36). Genes: menB (SAMN04489844_1297, A0A1H4N7E2)
  2-succinylbenzoyl-CoA + H(+) = 1,4-dihydroxy-2-naphthoyl-CoA + H2O [RHEA:26562]
Other members. Genes: SAMN04489844_3870 (A0A1H4YNR8)

Pathway: menaquinone biosynthesis (quinol/quinone metabolism) in Nocardioides exalbidus.
